CA1P biosynthesis

Organism: Zea mays Ky21
Source: MaizeGDB_E2P2_Ky21 E2P2 pathway table (computationally predicted pathway/genome database)

Identifier: PWYQT-4433
Synonyms: 2-carboxy-D-arabinitol 1-phosphate biosynthesis
Pathway class: Sugar Derivative Biosynthesis

Summary (from the reference record of this pathway):
General Information: 2-carboxy-D-arabinitol 1-phosphate (CA1P) limits photosynthetic CO2 assimilation at low light because it is a potent, naturally occurring inhibitor of Rubisco (ribulose-1,5-bisphosphate carboxylase/oxygenase; see Calvin-Benson-Bassham cycle). Indeed, Rubisco is only active when an essential lysine residue within the large subunit is carbamylated with CO2 followed by coordination of Mg2+ to form a ternary complex at the catalytic site [PMID 11848907]. CA1P is a naturally occurring analogue of the transition-state of the carboxylase reaction. Its tight binding to the active site of carbamylated Rubisco inhibits the enzyme's catalytic activity [PMID 16593807]. CA1P is important in the diurnal regulation of photosynthesis, particularly during periods of low irradiance or darkness. On transition from dark to light, Rubisco activase promotes the release of CA1P from the catalytic site of Rubisco, and free CA1P is rendered noninhibitory by the action of a light-activated CA1P-phosphatase. CA1P has been shown to be synthesized in a variety of plant species including Arabidopsis thaliana [PMID 16668153] but its biosynthetic pathway has only been determined by radiotracer experiments [PMID 16669073, 11917127] and no enzymes of this biosynthetic process have been characterized.

Reaction steps:
1. β-D-fructofuranose 1,6-bisphosphate => hamamelose-2^1,5-bisphosphate (RXNQT-4146)
   no enzyme is linked to this step in the database
2. hamamelose-2^1,5-bisphosphate + 2 H2O => hamamelose + 2 phosphate (RXNQT-4147)
   no enzyme is linked to this step in the database
3. hamamelose => 2-carboxy-D-arabinitol (RXNQT-4148)
   no enzyme is linked to this step in the database
4. H2O + 2-carboxy-D-arabinitol 1-phosphate => phosphate + 2-carboxy-D-arabinitol (EC 3.1.3.63; 2-CARBOXY-D-ARABINITOL-1-PHOSPHATASE-RXN)
   enzyme: 2-carboxy-D-arabinitol-1-phosphatase, encoded by Zm00031ab204570

Genes (1): Zm00031ab204570
